Gut microbiome atlas model msp_1044: genome-scale metabolic model of unclassified Fusobacterium (metagenomic species pangenome msp_1044)
An automatically built model of a metagenomic species pangenome from the Human Gut Microbiome Atlas. It has no gene rules.

The model has 1402 reactions, 1390 metabolites and 0 genes. Metabolites by compartment: cytosol 1250, boundary 139, extracellularC 1.
The model file names no subsystems; reactions are grouped by the subsystem or pathway that their identifiers have in BiGG, VMH, KEGG or MetaCyc, so a group may be only a fragment of its pathway.

Subsystems (reactions, genes):
- Reactions with no subsystem: 414, 0
- Transport: 150, 0
- Exchange and demand reactions: 131, 0
- Purine metabolism: 61, 0
- Porphyrin and chlorophyll metabolism: 40, 0
- Pyrimidine metabolism: 39, 0
- Fatty acid biosynthesis: 34, 0
- Cysteine and methionine metabolism: 26, 0
- Glycolysis / Gluconeogenesis: 17, 0
- Aminoacyl-tRNA biosynthesis: 17, 0
- One carbon pool by folate: 16, 0
- Terpenoid backbone biosynthesis: 16, 0
- Lipopolysaccharide biosynthesis: 16, 0
- Nicotinate and nicotinamide metabolism: 15, 0
- Alanine, aspartate and glutamate metabolism: 15, 0
- Glycine, serine and threonine metabolism: 15, 0
- Starch and sucrose metabolism: 14, 0
- Folate biosynthesis: 14, 0
- Amino sugar and nucleotide sugar metabolism: 13, 0
- Galactose metabolism: 12, 0
- Pentose phosphate pathway: 12, 0
- Lysine biosynthesis: 11, 0
- Thiamine metabolism: 11, 0
- Phenylalanine, tyrosine and tryptophan biosynthesis: 11, 0
- Glycerophospholipid metabolism: 11, 0
- Riboflavin metabolism: 10, 0
- Pyruvate metabolism: 10, 0
- Fatty Acid Degradation: 10, 0
- Drug metabolism - other enzymes: 10, 0
- Pantothenate and CoA biosynthesis: 9, 0
- Arginine and proline metabolism: 9, 0
- Glycerolipid metabolism: 9, 0
- Propanoate metabolism: 9, 0
- Butanoate metabolism: 8, 0
- Peptidoglycan biosynthesis: 8, 0
- Pentose and glucuronate interconversions: 7, 0
- Ubiquinone and other terpenoid-quinone biosynthesis: 7, 0
- Fructose and mannose metabolism: 7, 0
- Glyoxylate and dicarboxylate metabolism: 6, 0
- Glutathione metabolism: 6, 0
- Histidine metabolism: 6, 0
- Nitrogen metabolism: 5, 0
- Vitamin B6 metabolism: 5, 0
- Streptomycin biosynthesis: 5, 0
- Methane metabolism: 5, 0
- Biotin metabolism: 5, 0
- Selenocompound metabolism: 5, 0
- D-Glutamine and D-glutamate metabolism: 4, 0
- Phenylalanine metabolism: 4, 0
- Tryptophan metabolism: 4, 0
- Valine, leucine and isoleucine degradation: 4, 0
- Aminobenzoate degradation: 4, 0
- Primary bile acid biosynthesis: 4, 0
- Phenylpropanoid biosynthesis: 4, 0
- Taurine and hypotaurine metabolism: 3, 0
- beta-Alanine metabolism: 3, 0
- Sulfur metabolism: 3, 0
- Inositol phosphate metabolism: 3, 0
- Benzoate degradation: 3, 0
- Sphingolipid metabolism: 3, 0
- Ether lipid metabolism: 3, 0
- alpha-Linolenic acid metabolism: 3, 0
- Nitrotoluene degradation: 3, 0
- D-Alanine metabolism: 2, 0
- Synthesis and degradation of ketone bodies: 2, 0
- Lysine degradation: 2, 0
- Phosphonate and phosphinate metabolism: 2, 0
- Carbon fixation in photosynthetic organisms: 2, 0
- Citrate cycle (TCA cycle): 2, 0
- Cyanoamino acid metabolism: 2, 0
- Butirosin and neomycin biosynthesis: 2, 0
- adenosylcobalamin biosynthesis II (aerobic): 2, 0
- Ascorbate and aldarate metabolism: 2, 0
- (aminomethyl)phosphonate degradation: 1, 0
- superoxide radicals degradation: 1, 0
- glucose and glucose-1-phosphate degradation: 1, 0
- superpathway of chorismate metabolism: 1, 0
- Tyrosine metabolism: 1, 0
- glycerol degradation V: 1, 0
- choline-O-sulfate degradation: 1, 0
- Fatty acid elongation: 1, 0
- Biosynthesis of siderophore group nonribosomal peptides: 1, 0
- superpathway of (Kdo)2-lipid A biosynthesis: 1, 0
- sedoheptulose bisphosphate bypass: 1, 0
- L-lysine biosynthesis I: 1, 0
- glycocholate metabolism (bacteria): 1, 0
- methylglyoxal degradation VI: 1, 0
- Steroid hormone biosynthesis: 1, 0
- D-Arginine and D-ornithine metabolism: 1, 0
- Chlorocyclohexane and chlorobenzene degradation: 1, 0
- Styrene degradation: 1, 0
- acetyl-CoA fermentation to butanoate II: 1, 0
- Polyketide sugar unit biosynthesis: 1, 0
- Biosynthesis of ansamycins: 1, 0
- Biosynthesis of vancomycin group antibiotics: 1, 0
- Metabolism of xenobiotics by cytochrome P450: 1, 0
- oxalate degradation II: 1, 0
- long-chain fatty acid activation: 1, 0
- N-Glycan biosynthesis: 1, 0
- Penicillin and cephalosporin biosynthesis: 1, 0
- UREA CYCLE: 1, 0
- Biosynthesis of unsaturated fatty acids: 1, 0
- superpathway of fatty acid biosynthesis II (plant): 1, 0
- superpathway of phospholipid biosynthesis I (bacteria): 1, 0
- Retinol metabolism: 1, 0
- sulfide oxidation III (persulfide dioxygenase): 1, 0
- ATP biosynthesis: 1, 0
- L-leucine degradation I: 1, 0

Biomass reaction Biomass_Bacteria: 54.613 H2O + 59.98 ATP + 0.001787 NAD + 4.5e-05 NADH + 0.000335 NADPH + 0.000112 NADP + 0.000168 CoA + 0.01128 NH3 + 0.000223 FAD + 0.000223 Pyridoxal phosphate + 0.000223 S-Adenosyl-L-methionine + 0.000279 Acetyl-CoA + 0.2557 L-Glutamate + 0.000223 Heme + 0.003008 Mn2+ + 0.5953 Glycine + 0.003008 Zn2+ + 0.4991 L-Alanine + 0.2091 GTP + 0.3334 L-Lysine + 0.2342 L-Aspartate + 0.000223 GSH + 0.00376 Sulfate + 0.2874 L-Arginine + 0.1298 CTP + 0.2557 L-Glutamine + 0.2097 L-Serine + 0.000223 TPP + 0.003008 Cu2+ + 0.1493 L-Methionine + 0.1401 UTP + 0.004512 Ca2+ + 0.05523 L-Tryptophan + 0.18 L-Phenylalanine + 0.134 L-Tyrosine + 3.1e-05 Malonyl-CoA + 9.8e-05 Succinyl-CoA + 0.08899 L-Cysteine + 0.000223 Tetrahydrofolate + 0.004512 Cl- + 0.4378 L-Leucine + 0.02481 dATP + 0.03327 Putrescine + 0.0921 L-Histidine + 0.000223 5-10-Methylenetetrahydrofolate + 0.2148 L-Proline + 0.2342 L-Asparagine + 0.003008 Co2+ + 0.4119 L-Valine + 0.2465 L-Threonine + 0.000223 10-Formyltetrahydrofolate + 0.000223 Chorismate + 0.000223 Riboflavin + 0.02561 dGTP + 0.007519 Mg + 0.006744 Spermidine + 0.2823 L-Isoleucine + 0.000223 5-Methyltetrahydrofolate + 0.02561 dCTP + 0.02481 TTP + 0.000223 Siroheme + 5.5e-05 Bactoprenyl diphosphate + 0.006767 Fe2+ + 0.006767 fe3 + 0.001345 two linked disacharide tripeptide murein units (uncrosslinked, middle of chain) + 0.000605 two disacharide linked murein units, tripeptide crosslinked tetrapeptide (A2pm->D-ala) (middle of chain) + 0.005381 two linked disacharide tetrapeptide murein units (uncrosslinked, middle of chain) + 0.005448 two disacharide linked murein units, tetrapeptide corsslinked tetrapeptide (A2pm->D-ala) (middle of chain) + 0.000673 three disacharide linked murein units (tetrapeptide crosslinked tetrapeptide (A2pm->D-ala) & tetrapeptide corsslinked tetrapeptide (A2pm->D-ala)) (middle of chain) => 59.81 ADP + 58.8062 Phosphate + 0.7498 PPi + 59.81 H+ + Biomass